Peptidoglycan biosynthesis in Pedobacter suwonensis

Class: Cell wall biogenesis. Proteins placed by automatic annotation (unreviewed entries).

Member: D-alanine--D-alanine ligase (EC 6.3.2.4). Genes: ddl (SAMN04488511_101263, A0A1I0SGR4)
  2 D-alanine + ATP = D-alanyl-D-alanine + ADP + phosphate + H(+) [RHEA:11224]
Member: UDP-N-acetylmuramate dehydrogenase (EC 1.3.1.98). Genes: murB (SAMN04488511_107122, A0A1I0TBR5)
  UDP-N-acetyl-alpha-D-muramate + NADP(+) = UDP-N-acetyl-3-O-(1-carboxyvinyl)-alpha-D-glucosamine + NADPH + H(+) [RHEA:12248]
Member: glutamate racemase (EC 5.1.1.3). Genes: murI (SAMN04488511_11570, A0A1I0TW66)
  L-glutamate = D-glutamate [RHEA:12813]
Member: UDP-N-acetylmuramoyl-L-alanine--D-glutamate ligase (EC 6.3.2.9). Genes: murD (SAMN04488511_10660, A0A1I0T4P1)
  UDP-N-acetyl-alpha-D-muramoyl-L-alanine + D-glutamate + ATP = UDP-N-acetyl-alpha-D-muramoyl-L-alanyl-D-glutamate + ADP + phosphate + H(+) [RHEA:16429]
Member: UDP-N-acetylglucosamine 1-carboxyvinyltransferase (EC 2.5.1.7). Genes: murA (SAMN04488511_105208, A0A1I0T4K4)
  phosphoenolpyruvate + UDP-N-acetyl-alpha-D-glucosamine = UDP-N-acetyl-3-O-(1-carboxyvinyl)-alpha-D-glucosamine + phosphate [RHEA:18681]
Member: UDP-N-acetylmuramate--L-alanine ligase (EC 6.3.2.8). Genes: murC (SAMN04488511_10664, A0A1I0T4W4)
  UDP-N-acetyl-alpha-D-muramate + L-alanine + ATP = UDP-N-acetyl-alpha-D-muramoyl-L-alanine + ADP + phosphate + H(+) [RHEA:23372]
Member: UDP-N-acetylmuramoyl-L-alanyl-D-glutamate--2,6-diaminopimelate ligase (EC 6.3.2.13). Genes: murE (SAMN04488511_10658, A0A1I0T4X9)
  UDP-N-acetyl-alpha-D-muramoyl-L-alanyl-D-glutamate + meso-2,6-diaminopimelate + ATP = UDP-N-acetyl-alpha-D-muramoyl-L-alanyl-gamma-D-glutamyl-meso-2,6-diaminopimelate + ADP + phosphate + H(+) [RHEA:23676]
Member: peptidoglycan glycosyltransferase (EC 2.4.99.28). Genes: mtgA (SAMN04488511_106149, A0A1I0T5T8)
  [GlcNAc-(1->4)-Mur2Ac(oyl-L-Ala-gamma-D-Glu-L-Lys-D-Ala-D-Ala)](n)-di-trans,octa-cis-undecaprenyl diphosphate + beta-D-GlcNAc-(1->4)-Mur2Ac(oyl-L-Ala-gamma-D-Glu-L-Lys-D-Ala-D-Ala)-di-trans,octa-cis-undecaprenyl diphosphate = [GlcNAc-(1->4)-Mur2Ac(oyl-L-Ala-gamma-D-Glu-L-Lys-D-Ala-D-Ala)](n+1)-di-trans,octa-cis-undecaprenyl diphosphate + di-trans,octa-cis-undecaprenyl diphosphate + H(+) [RHEA:23708]
Member: UDP-N-acetylmuramoyl-tripeptide--D-alanyl-D-alanine ligase (EC 6.3.2.10). Genes: murF (SAMN04488511_103312, A0A1I0SV73)
  D-alanyl-D-alanine + UDP-N-acetyl-alpha-D-muramoyl-L-alanyl-gamma-D-glutamyl-meso-2,6-diaminopimelate + ATP = UDP-N-acetyl-alpha-D-muramoyl-L-alanyl-gamma-D-glutamyl-meso-2,6-diaminopimeloyl-D-alanyl-D-alanine + ADP + phosphate + H(+) [RHEA:28374]
Member: phospho-N-acetylmuramoyl-pentapeptide-transferase (EC 2.7.8.13). Genes: mraY (SAMN04488511_10659, A0A1I0T4R6)
  UDP-N-acetyl-alpha-D-muramoyl-L-alanyl-gamma-D-glutamyl-meso-2,6-diaminopimeloyl-D-alanyl-D-alanine + di-trans,octa-cis-undecaprenyl phosphate = di-trans,octa-cis-undecaprenyl diphospho-N-acetyl-alpha-D-muramoyl-L-alanyl-D-glutamyl-meso-2,6-diaminopimeloyl-D-alanyl-D-alanine + UMP [RHEA:28386]
Member: undecaprenyldiphospho-muramoylpentapeptide beta-N-acetylglucosaminyltransferase (EC 2.4.1.227). Genes: murG (SAMN04488511_10663, A0A1I0T6W4)
  di-trans,octa-cis-undecaprenyl diphospho-N-acetyl-alpha-D-muramoyl-L-alanyl-D-glutamyl-meso-2,6-diaminopimeloyl-D-alanyl-D-alanine + UDP-N-acetyl-alpha-D-glucosamine = di-trans,octa-cis-undecaprenyl diphospho-[N-acetyl-alpha-D-glucosaminyl-(1->4)]-N-acetyl-alpha-D-muramoyl-L-alanyl-D-glutamyl-meso-2,6-diaminopimeloyl-D-alanyl-D-alanine + UDP + H(+) [RHEA:31227]
Other members. Genes: SAMN04488511_101298 (A0A1I0SHC2), SAMN04488511_10565 (A0A1I0T149), SAMN04488511_113130 (A0A1I0TRQ5), SAMN04488511_115155 (A0A1I0TZB3)
